# Autophagy - other - Carex rostrata (bottle sedge)
KEGG pathway crot04136
Organism: Carex rostrata (bottle sedge) (Eukaryotes > Plants > Monocots > Sedge family)
The steps and any description are KEGG's general ones. This genome's genes are matched to them by orthology.
Only part of this genome's gene assignments is listed here.
Class: Cellular Processes > Transport and catabolism

[Interactions and regulation (reference wiring, genes placed by orthology)]
- TOR binds 144549218 [MLST8].
- The complex of TOR + 144549218 [MLST8] activates TAP46.
- VPS34 activates 1-Phosphatidyl-D-myo-inositol by phosphorylation.
- APG5 binds 144553364 [ATG12].
- The complex of 144553364 [ATG12] + APG5 indirectly activates 144569512 [GABARAP].
- The complex of 144553364 [ATG12] + APG5 activates ATG3.
- ATG3 activates 144569512 [GABARAP].

[Genes]
- VPS34 (144567964): phosphatidylinositol 3-kinase [K00914; EC 2.7.1.137]
- TOR (144568531): serine/threonine-protein kinase mTOR [K07203; EC 2.7.11.1]
- 144549218: target of rapamycin complex subunit LST8 [K08266]
- ATG6 (144563036): beclin [K08334]
- 144553364: ubiquitin-like protein ATG12 [K08336]
- APG5 (144572393): autophagy-related protein 5 [K08339]
- 144569512: autophagy-related protein 8C-like [K08341]
- ATG3 (144551628): ubiquitin-like-conjugating enzyme ATG3 [K08343]
- TAP46 (144562819): immunoglobulin-binding protein 1 [K17606]
